Valine, leucine and isoleucine degradation in Amylolactobacillus amylotrophicus DSM 20534
Subsystem of Lactobacillus amylotrophicus DSM 20534 (Tjmoutinho/Lactobacillus), a genome-scale metabolic model of Amylolactobacillus amylotrophicus DSM 20534. It holds 3 reactions and 1 gene.
The model file names no subsystems; reactions are grouped by the subsystem or pathway that their identifiers have in BiGG, VMH, KEGG or MetaCyc, so a group may be only a fragment of its pathway.

1. acetyl-CoA:propanoyl-CoA 2-C-acetyltransferase, EC 2.3.1.16, 2.3.1.9
   Acetyl-CoA + Propionyl-CoA <-> CoA + 2-Methylacetoacetyl-CoA  (cytosol)
   Genes: 1423722_._3_._peg_._557

2. L-Isoleucine:2-oxoglutarate aminotransferase, EC 2.6.1.42
   2-Oxoglutarate + L-Isoleucine -> L-Glutamate + 3MOP  (cytosol)

3. L-Leucine:2-oxoglutarate aminotransferase, EC 2.6.1.42, 2.6.1.6, 2.6.1.67
   2-Oxoglutarate + L-Leucine -> L-Glutamate + 4MOP  (cytosol)